Organism: Syntrophotalea acetylenica. Proteins placed by automatic annotation (unreviewed entries).

Sub-pathway: lipid IV(A) from (3R)-3-hydroxytetradecanoyl-[acyl-carrier-protein] and UDP-N-acetyl-alpha-D-glucosamine
Step 1 of 6: acyl-[acyl-carrier-protein]--UDP-N-acetylglucosamine O-acyltransferase (EC 2.3.1.129). Genes: lpxA (A7E75_11000, A0A1L3GIH4)
  a (3R)-hydroxyacyl-[ACP] + UDP-N-acetyl-alpha-D-glucosamine = a UDP-3-O-[(3R)-3-hydroxyacyl]-N-acetyl-alpha-D-glucosamine + holo-[ACP] [RHEA:67812]
Step 2 of 6: UDP-3-O-acyl-N-acetylglucosamine deacetylase (EC 3.5.1.108). Genes: lpxC (A7E75_09685, A0A1L3GH35)
  a UDP-3-O-[(3R)-3-hydroxyacyl]-N-acetyl-alpha-D-glucosamine + H2O = a UDP-3-O-[(3R)-3-hydroxyacyl]-alpha-D-glucosamine + acetate [RHEA:67816]
Step 6 of 6: tetraacyldisaccharide 4'-kinase (EC 2.7.1.130). Genes: lpxK (A7E75_11030, A0A1L3GHR6)
  a lipid A disaccharide + ATP = a lipid IVA + ADP + H(+) [RHEA:67840]

Pathway: lipid IV(A) biosynthesis (glycolipid biosynthesis) in Syntrophotalea acetylenica.
